Organism: Petunia axillaris
Source: MapMan bin assignment (PLAZA 5.0)

Genes assigned to this bin (2):
- Peaxi162Scf00009g01921
- Peaxi162Scf00141g00615

MapMan bin: Lipid metabolism > galactolipid and sulfolipid biosynthesis > UDP-sulfoquinovose:DAG sulfoquinovosyltransferase
Identifier: 5.3.7
Parent bin: Lipid metabolism > galactolipid and sulfolipid biosynthesis
